Organism: Paraburkholderia bryophila. Proteins placed by automatic annotation (unreviewed entries).

Member: UDP-glucose 4-epimerase (EC 5.1.3.2). Genes: GGD40_001781 (A0A7Y9WD10), GGD40_005266 (A0A7Y9WSU0), GGD40_001233 (A0A7Z0B5A0)
  UDP-alpha-D-glucose = UDP-alpha-D-galactose [RHEA:22168]

Pathway: galactose metabolism (carbohydrate metabolism) in Paraburkholderia bryophila.
